Citrate cycle (TCA cycle) - Vairimorpha ceranae
KEGG pathway nce00020
Organism: Vairimorpha ceranae (Eukaryotes > Fungi > Fungi incertae sedis > Microsporidia)
Projected from a reference pathway through KEGG orthologs, so not all of it need apply to this organism.
Class: Metabolism > Carbohydrate metabolism

The citrate cycle (TCA cycle, Krebs cycle) is an important aerobic pathway for the final steps of the oxidation of carbohydrates and fatty acids. The cycle starts with acetyl-CoA, the activated form of acetate, derived from glycolysis and pyruvate oxidation for carbohydrates and from beta oxidation of fatty acids. The two-carbon acetyl group in acetyl-CoA is transferred to the four-carbon compound of oxaloacetate to form the six-carbon compound of citrate. In a series of reactions two carbons in citrate are oxidized to CO2 and the reaction pathway supplies NADH for use in the oxidative phosphorylation and other metabolic processes. The pathway also supplies important precursor metabolites including 2-oxoglutarate. At the end of the cycle the remaining four-carbon part is transformed back to oxaloacetate. According to the genome sequence data, many organisms seem to lack genes for the full cycle, but contain genes for specific segments.

Reactions:
* Pyruvate + Thiamin diphosphate => 2-(alpha-Hydroxyethyl)thiamine diphosphate. Pyruvate + Thiamin diphosphate <=> 2-(alpha-Hydroxyethyl)thiamine diphosphate + CO2 (R00014, EC 1.2.4.1). Catalysed by pyruvate dehydrogenase E1 component subunit alpha: NCER_100821; pyruvate dehydrogenase E1 component subunit beta: NCER_101862.
* 2-(alpha-Hydroxyethyl)thiamine diphosphate + Enzyme N6-(lipoyl)lysine <=> [Dihydrolipoyllysine-residue acetyltransferase] S-acetyldihydrolipoyllysine + Thiamin diphosphate (R03270, EC 1.2.4.1). Catalysed by pyruvate dehydrogenase E1 component subunit alpha: NCER_100821; pyruvate dehydrogenase E1 component subunit beta: NCER_101862.
